L-arabinose degradation via L-ribulose in Anaerosporobacter mobilis DSM 15930

Class: Carbohydrate degradation. Proteins placed by automatic annotation (unreviewed entries).

Sub-pathway: D-xylulose 5-phosphate from L-arabinose (bacterial route)
Step 1 of 3: L-arabinose isomerase (EC 5.3.1.4). Genes: araA (SAMN02746066_02447, A0A1M7JW11)
  beta-L-arabinopyranose = L-ribulose [RHEA:14821]
